# RNA processing > organelle machinery > RNA modification > C-to-U RNA editing > PPR-type RNA editing factor activities > RNA editing factor (MEF37)

Organism: Oryza alta
Source: MapMan bin assignment (PLAZA 5.0)

Genes assigned to this bin (2):
- GWHGAZTO008745
- GWHGAZTO061100

Identifier: 16.11.3.3.4.21
Parent bin: RNA processing > organelle machinery > RNA modification > C-to-U RNA editing > PPR-type RNA editing factor activities
